Organism: Xenopus tropicalis

Inferred computationally, by protein orthology, from the curated human pathway; names of forms and residue numbers follow that pathway's proteins.

Steps:

1. IGF1R phosphorylates SHC1
Reaction: 3 ATP [cytosol] + IGF1,2:p-3Y-IGF1R:SHC1 [plasma membrane] => 3 ADP [cytosol] + IGF1,2:p-3Y-IGF1R:p-3Y-SHC1 [plasma membrane]
Enzyme or catalyst: IGF1,2:p-3Y-IGF1R:SHC1 [plasma membrane], protein tyrosine kinase activity (active unit: p-Y1161,1165,1166-IGF1R) (EC 2.7.10.2)
Where:
  IGF1,2:p-3Y-IGF1R:SHC1 = complex of Ghost homologue of SHC1, IGF1,2:p-3Y-IGF1R
  IGF1,2:p-3Y-IGF1R = complex of p-Y1161,1165,1166-IGF1R, IGF1,2
  p-Y1161,1165,1166-IGF1R = complex of 2 IGF1R(31-736) (igf1r), 2 p-Y1161,Y1165,Y1166-IGF1R(741-1367) (igf1r)
  p-Y1161,Y1165,Y1166-IGF1R(741-1367) (igf1r): with O4'-phospho-L-tyrosine at 1161, O4'-phospho-L-tyrosine at 1165, O4'-phospho-L-tyrosine at 1166
  IGF1,2 = any of IGF1, IGF2(25-91)
  IGF1,2:p-3Y-IGF1R:p-3Y-SHC1 = complex of Ghost homologue of p-3Y-SHC1, IGF1,2:p-3Y-IGF1R
PMID: 9852124, 8033892, 7493944

Participating genes (3): igf1, igf1r, igf2

These steps make up the pathway: SHC-related events triggered by IGF1R
Reactome R-XTR-2428933

Parent pathway: IGF1R signaling cascade

PMID: 18927274, 22649417, 17598937, 20975071, 20098959